Organism: Prasinoderma coloniale
Source: MapMan bin assignment (PLAZA 5.0)

Genes assigned to this bin (1):
- PRCOL_00000608

MapMan bin: Vesicle trafficking > post-Golgi trafficking > clathrin coated vesicle (CCV) machinery > AP-4 vacuole cargo adaptor complex > large subunit epsilon (AP4E)
Identifier: 22.3.1.5.1
Parent bin: Vesicle trafficking > post-Golgi trafficking > clathrin coated vesicle (CCV) machinery > AP-4 vacuole cargo adaptor complex
